Gut microbiome atlas model msp_1296c: Exchange and demand reactions
Organism: unclassified Ruminococcaceae (metagenomic species pangenome msp_1296c)
136 reactions.

Boundary reactions, boundary, both ways: Cl-; Cu2+; Mg; Ca2+; H2O; Fe2+; fe3; L-Alanine; L-Arginine; L-Asparagine; L-Aspartate; L-Cysteine; L-Glutamate; L-Glutamine; L-Histidine; L-Isoleucine; L-Leucine; L-Lysine; L-Methionine; L-Phenylalanine; L-Threonine; L-Tryptophan; L-Tyrosine; L-Valine; Glycine; L-Proline; Mn2+; Co2+; Folate; H+; Zn2+; L-Serine.
Boundary reactions, boundary, closed by default: Sulfate; O2; H2S; Amylotriose; BIOT; Cytidine; Cytosine; D-Alanine; Deoxyguanosine; Deoxyinosine; Deoxyuridine; Glycerol; GSH; Guanine; Homocysteine; L-Inositol; Ornithine; PPi; XAN; (R)-3-Hydroxybutanoate; 5'-Deoxyadenosine; Calomide; Carnosine; Cys-Gly; Dulcose; Glycolaldehyde; Maltohexaose; Methanol; N-Acetyl-D-glucosamine; Putrescine; Sorbitol; Spermidine; Thiamin; TRHL; Oxidized glutathione; Adenine; Nicotinamide; 4-Hydroxybenzoate; D-Glutamate; Nitrate; N-Acetyl-D-mannosamine; Siroheme; Menaquinone 7; 2-Demethylmenaquinone 8; Menaquinone 8; Ubiquinone-8; ABEE; Neu5Ac; Nicotinamide ribonucleotide; 1,2-Diacyl-sn-glycerol dioctadecanoyl; Cholesterol; Oxalate; D-Mannitol; L-Fucose; Arabinan; Amylose; Melitose; H2O2; NO; Sulfite.
Boundary reactions, boundary, leaves the system: NH3; Biomass; Butyrate; D-Lactate; Ethanol; Formate; L-Lactate; Propionate; CO2; Acetate; Succinate; Acetaldehyde; Acetoacetate; Fumarate; indol; Isovaleric acid.
Boundary reactions, boundary, enters the system: Nitrite; Phosphate; D-Glucose; Adenosine; AMP; Deoxyadenosine; Deoxycytidine; D-Ribose; Heme; HYXN; Inosine; LACT; L-Arabinose; Maltose; Niacin; Pyridoxal; Riboflavin; Sucrose; Thymidine; Thyminose; Uracil; Uridine; PAN; D-Fructose; D-Mannose; beta D-Galactose; Starch; Melibiose.